Organism: Jannaschia faecimaris. Proteins placed by automatic annotation (unreviewed entries).

Sub-pathway: dUMP from dCTP (dUTP route)
Step 2 of 2: dUTP diphosphatase (EC 3.6.1.23). Genes: dut (SAMN05444004_11480, A0A1H3SZM7)
  dUTP + H2O = dUMP + diphosphate + H(+) [RHEA:10248]

Pathway: dUMP biosynthesis (pyrimidine metabolism) in Jannaschia faecimaris.
